A KEGG organism pathway
Organism: Pseudomonas versuta (Prokaryotes > Bacteria > other Gammaproteobacteria > Pseudomonas)
Projected from a reference pathway through KEGG orthologs, so not all of it need apply to this organism.

[Interactions and regulation (reference wiring, genes placed by orthology)]
- AOC04_05195 [qseC] activates AOC04_05190 [qseB] and AOC04_04150 [kdpE] by phosphorylation.
- AOC04_16990 [expR] induces expression of AOC04_16990 [expR].
- AOC04_16990 [expR] represses expression of AOC04_16990 [expR].
- AOC04_22480 [crp] induces expression of AOC04_20910 [zur].

[Genes]
- AOC04_18095: RNA-binding protein [K03666]
- AOC04_22455: anthranilate synthase [K01657; EC 4.1.3.27]
- AOC04_22460: anthranilate synthase [K01658; EC 4.1.3.27]
- AOC04_03575: phospho-2-dehydro-3-deoxyheptonate aldolase [K01626; EC 2.5.1.54]
- AOC04_04250: phospho-2-dehydro-3-deoxyheptonate aldolase [K01626; EC 2.5.1.54]
- AOC04_06545: phospho-2-dehydro-3-deoxyheptonate aldolase [K01626; EC 2.5.1.54]
- AOC04_05195: histidine kinase [K07645; EC 2.7.13.3]
- AOC04_05190: transcriptional regulator [K07666]
- AOC04_04150: transcriptional regulator [K07667]
- AOC04_00530: glutamate decarboxylase [K01580; EC 4.1.1.15]
- AOC04_00520: GadC [K20265]
- AOC04_04345: ABC transporter substrate-binding protein [K02055]
- AOC04_22425: spermidine/putrescine ABC transporter substrate-binding protein [K02055]
- AOC04_04330: ABC transporter permease [K02053]
- AOC04_10410: polyamine ABC transporter permease [K02053]
- AOC04_22435: polyamine ABC transporter permease [K02053]
- AOC04_04335: ABC transporter permease [K02054]
- AOC04_10405: polyamine ABC transporter substrate-binding protein [K02054]
- AOC04_22430: polyamine ABC transporter substrate-binding protein [K02054]
- AOC04_04325: spermidine/putrescine ABC transporter ATP-binding protein [K02052]
- AOC04_10400: spermidine/putrescine ABC transporter ATP-binding protein [K02052]
- AOC04_22420: spermidine/putrescine ABC transporter ATP-binding protein [K02052]
- AOC04_02030: leucine ABC transporter substrate-binding protein [K01999]
- AOC04_07705: amino acid-binding protein [K01999]
- AOC04_11130: ethanolamine utilization protein EutN [K01999]
- AOC04_11330: branched-chain amino acid ABC transporter substrate-binding protein [K01999]
- AOC04_17960: amino acid ABC transporter substrate-binding protein [K01999]
- AOC04_02025: branched-chain amino acid transporter permease subunit LivH [K01997]
- AOC04_07710: branched-chain amino acid ABC transporter permease [K01997]
- AOC04_11135: ABC transporter permease [K01997]
- AOC04_11335: ABC transporter permease [K01997]
- AOC04_17955: branched-chain amino acid transporter permease subunit LivH [K01997]
- livM (AOC04_02020): leucine/isoleucine/valine transporter permease subunit [K01998]
- AOC04_07715: branched-chain amino acid ABC transporter ATP-binding protein [K01995, K01998]
- AOC04_11140: ABC transporter [K01995, K01996, K01998]
- AOC04_11340: hypothetical protein [K01995, K01998]
- AOC04_17950: branched-chain amino acid ABC transporter permease [K01998]
- livG (AOC04_02015): leucine/isoleucine/valine transporter ATP-binding subunit [K01995]
- AOC04_17945: ABC transporter [K01995]
- AOC04_02010: ABC transporter ATP-binding protein [K01996]
- livF (AOC04_07720): leucine/isoleucine/valine transporter ATP-binding subunit [K01996]
- AOC04_11345: metal-dependent hydrolase [K01996]
- AOC04_17940: ABC transporter ATP-binding protein [K01996]
- AOC04_16990: transcriptional regulator PsyR [K19734]
- AOC04_06570: hypothetical protein [K20276]
- AOC04_14645: long-chain fatty acid--CoA ligase [K01897; EC 6.2.1.3]
- AOC04_14650: long-chain fatty acid--CoA ligase [K01897; EC 6.2.1.3]
- AOC04_22480: cyclic AMP receptor protein [K10914]
- AOC04_20910: Fur family transcriptional regulator [K09823]
- AOC04_22915: GTP cyclohydrolase [K01497; EC 3.5.4.25]
- AOC04_22885: diaminohydroxyphosphoribosylaminopyrimidine deaminase [K11752; EC 3.5.4.26, 1.1.1.193]
- AOC04_07575: hypothetical protein [K09936]
- AOC04_15695: hypothetical protein [K09936]
- AOC04_15705: RND transporter [K18306]
- AOC04_15710: acriflavine resistance protein B [K18307]
- AOC04_02110: multidrug transporter [K18139]
- AOC04_05645: RND transporter [K18139]
- AOC04_05895: RND transporter [K18139]
- AOC04_13420: RND transporter [K18139]
- AOC04_13785: multidrug RND transporter [K18139]
- AOC04_15830: RND transporter [K18139]
- AOC04_05620: peptide ABC transporter substrate-binding protein [K02035]
- AOC04_08315: peptide ABC transporter substrate-binding protein [K02035]
- AOC04_09580: ABC transporter substrate-binding protein [K02035]
- AOC04_11860: nickel ABC transporter substrate-binding protein [K02035]
- AOC04_05625: ABC transporter permease [K02033]
- AOC04_08320: peptide ABC transporter [K02033]
- AOC04_11855: peptide ABC transporter permease [K02033]
- AOC04_05630: peptide ABC transporter permease [K02034]
- AOC04_08325: peptide ABC transporter permease [K02034]
- AOC04_09595: peptide ABC transporter permease [K02034]
- AOC04_11850: peptide ABC transporter permease [K02034]
- AOC04_05635: ABC transporter ATP-binding protein [K02031, K02032]
- AOC04_08330: peptide ABC transporter ATP-binding protein [K02031, K02032]
- AOC04_09590: methionine ABC transporter ATP-binding protein [K02031]
- AOC04_11845: peptide ABC transporter ATP-binding protein [K02031]
- AOC04_09585: peptide ABC transporter ATP-binding protein [K02032]
- AOC04_11840: nickel ABC transporter ATP-binding protein [K02032]
- AOC04_20210: insertase [K03217]
- AOC04_22595: preprotein translocase subunit SecE [K03073]
- AOC04_16795: preprotein translocase subunit SecG [K03075]
- secY (AOC04_22760): preprotein translocase subunit SecY [K03076]
- AOC04_01365: preprotein translocase subunit YajC [K03210]
- secA (AOC04_02920): preprotein translocase subunit SecA [K03070; EC 7.4.2.8]
- AOC04_21525: signal recognition particle-docking protein FtsY [K03110]
- AOC04_19010: preprotein translocase subunit SecB [K03071]
- AOC04_15455: RNA-binding protein [K03106; EC 3.6.5.4]

[Compounds on the reference map, across all species]
Oxygen; Orthophosphate; Sulfate; Succinate semialdehyde; 4-Aminobutanoate; L-Noradrenaline; L-Adrenaline; L-Fucose; N-Butyryl-L-homoserine lactone; N-(3-Oxooctanoyl)homoserine lactone; N-Heptanoylhomoserine lactone; N-(3-Hydroxy-7-cis-tetradecenoyl)homoserine lactone; 2-Heptyl-3-hydroxy-quinolone; AI-2; 3',5'-Cyclic diGMP; CAI-1; N-Acyl-L-homoserine lactone; cis-11-Methyl-2-dodecenoic acid; 2-Heptyl-4(1H)-quinolone; N-(4-Coumaroyl)-L-homoserine lactone; (4S)-4-Hydroxy-5-phosphooxypentane-2,3-dione; N-(3-Hydroxybutanoyl)-L-homoserine lactone; N-Hexanoyl-L-homoserine lactone; N-(3-Oxohexanoyl)-L-homoserine lactone; N-Octanoyl-L-homoserine lactone; N-3-Hydroxyoctanoyl-L-homoserine lactone; N-3-Oxo-dodecanoyl-L-homoserine lactone; cis-2-Dodecenoic acid; AIP-1; CSP; CSP; Blp; SHP2; SHP3; cCF10; iCF10; cAD1; iAD1; ComX pheromone; PhrA pentapeptide; PhrC pentapeptide; PhrE pentapeptide; PhrF pentapeptide; PhrG pentapeptide; PhrH pentapeptide; PhrK pentapeptide; NprX peptide; PapR peptide; AIP-2; AIP-3; AIP-4; AgrD peptide; AgrD1 peptide; GBAP; R-THMF

The pathway described above: Quorum sensing - Pseudomonas versuta
KEGG pathway ppsy02024
Class: Cellular Processes > Cellular community - prokaryotes

Quorum sensing (QS) is a regulatory system that allows bacteria to share information about cell density and adjust gene expression accordingly. All QS bacteria produce and release chemical signal molecules called autoinducers (AIs) that increase in concentration as a function of cell density. The most commonly studied AIs belong to one of the following three categories: acylated homoserine lactones, also referred to as AI-1, used by Gram-negative bacteria; peptide signals, used by Gram-positive bacteria; and AI-2, used by both Gram-negative and Gram-positive bacteria. QS can be divided into at least 4 steps: production of AIs by the bacterial cell; release of AIs, either actively or passively, into the surrounding environment; recognition of AIs by specific receptors; and leading to changes in gene regulation once they exceed a threshold concentration. The processes controlled by QS include virulence, competence, conjugation, antibiotic production, motility, sporulation, and biofilm formation.

[Related pathways]
- Flagellar assembly
